A KEGG organism pathway
Organism: Marichromatium purpuratum (Prokaryotes > Bacteria > other Gammaproteobacteria > Marichromatium)
The steps and any description are KEGG's general ones. This genome's genes are matched to them by orthology.
Only part of this genome's gene assignments is listed here.

[Reactions]
- L-Tyrosine <=> 3-(4-Hydroxyphenyl)pyruvate. L-Tyrosine + 2-Oxoglutarate <=> 3-(4-Hydroxyphenyl)pyruvate + L-Glutamate (R00734, EC 2.6.1.1, 2.6.1.9). Catalysed by aspartate aminotransferase: MARPU_16245; histidinol-phosphate aminotransferase: MARPU_01760, MARPU_04655, MARPU_08350.
- 3-(4-Hydroxyphenyl)pyruvate <=> 2-Hydroxy-3-(4-hydroxyphenyl)propenoate (R03342, EC 5.3.2.1). Catalysed by phenylpyruvate tautomerase: MARPU_14525.
- Succinate semialdehyde => Succinate. Succinate semialdehyde + NAD+ + H2O <=> Succinate + NADH + H+ (R00713, EC 1.2.1.16). Catalysed by succinate-semialdehyde dehydrogenase / glutarate-semialdehyde dehydrogenase: MARPU_04280.
- Succinate semialdehyde => Succinate. Succinate semialdehyde + NADP+ + H2O <=> Succinate + NADPH + H+ (R00714, EC 1.2.1.16, 1.2.1.79). Catalysed by succinate-semialdehyde dehydrogenase / glutarate-semialdehyde dehydrogenase: MARPU_04280.

The pathway described above: Tyrosine metabolism - Marichromatium purpuratum
KEGG pathway mpur00350
Class: Metabolism > Amino acid metabolism
